Thiamine diphosphate biosynthesis in Mycobacterium riyadhense

Class: Cofactor biosynthesis. Proteins placed by automatic annotation (unreviewed entries).

Sub-pathway: 4-amino-2-methyl-5-diphosphomethylpyrimidine from 5-amino-1-(5-phospho-D-ribosyl)imidazole
Step 2 of 3: hydroxymethylpyrimidine kinase (EC 2.7.1.49); phosphooxymethylpyrimidine kinase (EC 2.7.4.7). Genes: AWC22_23230 (A0A1X2CEP4)
  4-amino-5-hydroxymethyl-2-methylpyrimidine + ATP = 4-amino-2-methyl-5-(phosphooxymethyl)pyrimidine + ADP + H(+) [RHEA:23096]
  4-amino-2-methyl-5-(phosphooxymethyl)pyrimidine + ATP = 4-amino-2-methyl-5-(diphosphooxymethyl)pyrimidine + ADP [RHEA:19893]

Sub-pathway: thiamine phosphate from 4-amino-2-methyl-5-diphosphomethylpyrimidine and 4-methyl-5-(2-phosphoethyl)-thiazole
Step 1 of 1: thiamine phosphate synthase (EC 2.5.1.3). Genes: thiE (AWC22_23320, A0A1X2CE66)
  2-[(2R,5Z)-2-carboxy-4-methylthiazol-5(2H)-ylidene]ethyl phosphate + 4-amino-2-methyl-5-(diphosphooxymethyl)pyrimidine + 2 H(+) = thiamine phosphate + CO2 + diphosphate [RHEA:47844]
  2-(2-carboxy-4-methylthiazol-5-yl)ethyl phosphate + 4-amino-2-methyl-5-(diphosphooxymethyl)pyrimidine + 2 H(+) = thiamine phosphate + CO2 + diphosphate [RHEA:47848]
  4-methyl-5-(2-phosphooxyethyl)-thiazole + 4-amino-2-methyl-5-(diphosphooxymethyl)pyrimidine + H(+) = thiamine phosphate + diphosphate [RHEA:22328]

Sub-pathway: thiamine diphosphate from thiamine phosphate
Step 1 of 1: thiamine-phosphate kinase (EC 2.7.4.16). Genes: thiL (AWC22_07830, A0A1X2AUN1)
  thiamine phosphate + ATP = thiamine diphosphate + ADP [RHEA:15913]

Not placed at a step:
Member: glycine oxidase (EC 1.4.3.19). Genes: AWC22_23315 (A0A1X2CEY5)
  glycine + O2 + H2O = glyoxylate + H2O2 + NH4(+) [RHEA:11532]
Member: phosphomethylpyrimidine synthase (EC 4.1.99.17). Genes: thiC (AWC22_23225, A0A1X2CEK5)
  5-amino-1-(5-phospho-beta-D-ribosyl)imidazole + S-adenosyl-L-methionine = 4-amino-2-methyl-5-(phosphooxymethyl)pyrimidine + CO + 5'-deoxyadenosine + formate + L-methionine + 3 H(+) [RHEA:24840]
Member: thiazole synthase (EC 2.8.1.10). Genes: thiG (AWC22_23305, A0A1X2CES9)
  [ThiS sulfur-carrier protein]-C-terminal-Gly-aminoethanethioate + 2-iminoacetate + 1-deoxy-D-xylulose 5-phosphate = [ThiS sulfur-carrier protein]-C-terminal Gly-Gly + 2-[(2R,5Z)-2-carboxy-4-methylthiazol-5(2H)-ylidene]ethyl phosphate + 2 H2O + H(+) [RHEA:26297]
